Thiamine diphosphate biosynthesis in Streptomyces smaragdinus

Class: Cofactor biosynthesis. Proteins placed by automatic annotation (unreviewed entries).

Sub-pathway: 4-amino-2-methyl-5-diphosphomethylpyrimidine from 5-amino-1-(5-phospho-D-ribosyl)imidazole
Step 2 of 3: hydroxymethylpyrimidine kinase (EC 2.7.1.49); phosphooxymethylpyrimidine kinase (EC 2.7.4.7). Genes: thiD (SRB5_23270, A0A7K0CFF1)
  4-amino-5-hydroxymethyl-2-methylpyrimidine + ATP = 4-amino-2-methyl-5-(phosphooxymethyl)pyrimidine + ADP + H(+) [RHEA:23096]
  4-amino-2-methyl-5-(phosphooxymethyl)pyrimidine + ATP = 4-amino-2-methyl-5-(diphosphooxymethyl)pyrimidine + ADP [RHEA:19893]

Sub-pathway: thiamine phosphate from 4-amino-2-methyl-5-diphosphomethylpyrimidine and 4-methyl-5-(2-phosphoethyl)-thiazole
Step 1 of 1: thiamine phosphate synthase (EC 2.5.1.3). Genes: thiE (SRB5_54500, A0A7K0CPD8)
  2-[(2R,5Z)-2-carboxy-4-methylthiazol-5(2H)-ylidene]ethyl phosphate + 4-amino-2-methyl-5-(diphosphooxymethyl)pyrimidine + 2 H(+) = thiamine phosphate + CO2 + diphosphate [RHEA:47844]
  2-(2-carboxy-4-methylthiazol-5-yl)ethyl phosphate + 4-amino-2-methyl-5-(diphosphooxymethyl)pyrimidine + 2 H(+) = thiamine phosphate + CO2 + diphosphate [RHEA:47848]
  4-methyl-5-(2-phosphooxyethyl)-thiazole + 4-amino-2-methyl-5-(diphosphooxymethyl)pyrimidine + H(+) = thiamine phosphate + diphosphate [RHEA:22328]

Sub-pathway: thiamine diphosphate from thiamine phosphate
Step 1 of 1: thiamine-phosphate kinase (EC 2.7.4.16). Genes: thiL (SRB5_23260, A0A7K0CFM4)
  thiamine phosphate + ATP = thiamine diphosphate + ADP [RHEA:15913]

Not placed at a step:
Member: glycine oxidase (EC 1.4.3.19). Genes: hcnC_2 (SRB5_54540, A0A7K0CP68)
  glycine + O2 + H2O = glyoxylate + H2O2 + NH4(+) [RHEA:11532]
Member: phosphomethylpyrimidine synthase (EC 4.1.99.17). Genes: thiC (SRB5_29170, A0A7K0CH48)
  5-amino-1-(5-phospho-beta-D-ribosyl)imidazole + S-adenosyl-L-methionine = 4-amino-2-methyl-5-(phosphooxymethyl)pyrimidine + CO + 5'-deoxyadenosine + formate + L-methionine + 3 H(+) [RHEA:24840]
Member: thiazole synthase (EC 2.8.1.10). Genes: thiG (SRB5_54560, A0A7K0CP57)
  [ThiS sulfur-carrier protein]-C-terminal-Gly-aminoethanethioate + 2-iminoacetate + 1-deoxy-D-xylulose 5-phosphate = [ThiS sulfur-carrier protein]-C-terminal Gly-Gly + 2-[(2R,5Z)-2-carboxy-4-methylthiazol-5(2H)-ylidene]ethyl phosphate + 2 H2O + H(+) [RHEA:26297]
